MapMan bin: Protein modification > glycosylation > N-linked glycosylation > dolichol-phosphate biosynthesis
Species: Zea mays
Database: MapMan bin assignment (PLAZA 5.0)
Identifier: 18.1.1.1
Parent bin: Protein modification > glycosylation > N-linked glycosylation
Child terms with annotated genes: Protein modification > glycosylation > N-linked glycosylation > dolichol-phosphate biosynthesis > polyprenol reductase (PPRD) (2); Protein modification > glycosylation > N-linked glycosylation > dolichol-phosphate biosynthesis > dehydro-dolichyl diphosphate synthase (DPS) (3); Protein modification > glycosylation > N-linked glycosylation > dolichol-phosphate biosynthesis > cis-prenyltransferase (LEW1) (1); Protein modification > glycosylation > N-linked glycosylation > dolichol-phosphate biosynthesis > dolichol kinase (DOK) (1)

Protein modification > glycosylation > N-linked glycosylation > dolichol-phosphate biosynthesis > polyprenol reductase (PPRD) (2):
LOC100194237, LOC100502028

Protein modification > glycosylation > N-linked glycosylation > dolichol-phosphate biosynthesis > dehydro-dolichyl diphosphate synthase (DPS) (3):
LOC100283522, LOC100284572, LOC100285459

Protein modification > glycosylation > N-linked glycosylation > dolichol-phosphate biosynthesis > cis-prenyltransferase (LEW1) (1):
- LOC100276550 (uncharacterized LOC100276550)

Protein modification > glycosylation > N-linked glycosylation > dolichol-phosphate biosynthesis > dolichol kinase (DOK) (1):
LOC103626608
